# 676731394 targets

Organism: Sisymbrium irio
Source: PlantRegMap
Method: promoter scan with the factor's binding motif, no further support

Genes with the motif in their promoter (302):
676696422, 676698180, 676700910, 676701456, 676703640, 676704084, 676705236, 676705342, 676706550, 676706566, 676706582, 676707560, 676708196, 676708278, 676708330, 676708698, 676708996, 676709390, 676709410, 676710062, 676710090, 676710728, 676711476, 676712266, 676712854,
676713198, 676713720, 676713722, 676714230, 676714350, 676715010, 676715422, 676715654, 676715754, 676716206, 676717150, 676717450, 676718004, 676718272, 676718488, 676718596, 676719310, 676719542, 676719650, 676719994, 676720122, 676720244, 676721142, 676721174, 676721440,
676721554, 676722022, 676722028, 676722122, 676722170, 676723440, 676723576, 676723630, 676723692, 676723694, 676723924, 676724284, 676724302, 676724450, 676724766, 676724904, 676725188, 676725218, 676725220, 676725234, 676725368, 676725712, 676725722, 676725818, 676725856,
676725944, 676726106, 676726122, 676726530, 676726986, 676727810, 676728040, 676728072, 676728148, 676728380, 676728442, 676728996, 676729080, 676729082, 676730020, 676730236, 676730742, 676730880, 676731452, 676731520, 676731976, 676732370, 676732372, 676732550, 676732662,
676733344, 676734698, 676734882, 676735512, 676735698, 676736396, 676736398, 676736474, 676736554, 676737016, 676737100, 676737926, 676738080, 676738272, 676739278, 676739316, 676739406, 676739958, 676739960, 676740018, 676740192, 676740274, 676740644, 676741106, 676741382,
676741856, 676742788, 676742966, 676743362, 676743438, 676743634, 676743848, 676745688, 676745862, 676745928, 676746184, 676746262, 676746800, 676747138, 676747406, 676747482, 676747560, 676747572, 676747944, 676747948, 676747952, 676748090, 676748864, 676748896, 676748912,
676749148, 676749622, 676749644, 676749672, 676749702, 676750130, 676750458, 676750992, 676751158, 676751376, 676752102, 676752272, 676752274, 676752802, 676752916, 676752924, 676753132, 676754032, 676754082, 676754600, 676754742, 676754770, 676755018, 676755210, 676755226,
676756334, 676756742, 676757104, 676757258, 676757260, 676758668, 676759542, 676759838, 676760436, 676761198, 676761348, 676761360, 676762302, 676762480, 676762524, 676762870, 676763234, 676763726, 676764284, 676764586, 676764828, 676764938, 676765110, 676765112, 676765328,
676765372, 676765892, 676765950, 676766300, 676766474, 676766482, 676767374, 676767678, 676767722, 676768244, 676768910, 676769394, 676770398, 676770500, 676770660, 676771004, 676771168, 676771472, 676771496, 676771578, 676772534, 676772554, 676772760, 676772808, 676772874,
676773096, 676773154, 676773228, 676773508, 676773598, 676773716, 676773930, 676774668, 676774676, 676774734, 676775174, 676775376, 676775474, 676775818, 676775884, 676776628, 676777106, 676777362, 676778250, 676778352, 676778384, 676779200, 676779316, 676779518, 676779612,
676780034, 676780670, 676780672, 676780914, 676781124, 676781318, 676781396, 676781760, 676782076, 676782288, 676783100, 676783836, 676784008, 676784080, 676784128, 676785018, 676785048, 676785200, 676785808, 676786206, 676786682, 676787064, 676787954, 676788028, 676788214,
676788760, 676788762, 676789114, 676789362, 676789440, 676789512, 676789612, 676789852, 676790154, 676790980, 676791004, 676791072, 676791074, 676791556, 676791566, 676791798, 676792090, 676793076, 676793090, 676793288, 676793462, 676794014, 676794058, 676794162, 676794412,
676794610, 676794644
